A KEGG organism pathway
Organism: Vulcanisaeta moutnovskia (Prokaryotes > Archaea > Thermoproteota > Vulcanisaeta)
The steps and any description are KEGG's general ones. This genome's genes are matched to them by orthology.

[Reactions]
  D-Xylulose <=> D-Xylulose 5-phosphate. ATP + D-Xylulose <=> ADP + D-Xylulose 5-phosphate (R01639, EC 2.7.1.17). Catalysed by xylulokinase: VMUT_0326.
  D-Mannonate <=> 2-Dehydro-3-deoxy-D-gluconate. D-Mannonate <=> 2-Dehydro-3-deoxy-D-gluconate + H2O (R05606, EC 4.2.1.8). Catalysed by mannonate dehydratase: VMUT_1241.
  D-Altronate => 2-Dehydro-3-deoxy-D-gluconate. D-Altronate <=> 2-Dehydro-3-deoxy-D-gluconate + H2O (R01540, EC 4.2.1.7). Catalysed by altronate dehydratase small subunit: VMUT_1256; altronate dehydratase large subunit: VMUT_1255.
  2-Dehydro-3-deoxy-D-xylonate <=> Pyruvate. 2-Dehydro-3-deoxy-D-xylonate <=> Pyruvate + Glycolaldehyde (R01782, EC 4.1.2.28). Catalysed by 2-dehydro-3-deoxy-D-pentonate aldolase: VMUT_0870.
  2-Dehydro-3-deoxy-D-xylonate => 2,5-Dioxopentanoate. 2-Dehydro-3-deoxy-D-xylonate <=> 2,5-Dioxopentanoate + H2O (R09186, EC 4.2.1.141). Catalysed by 2-dehydro-3-deoxy-D-arabinonate dehydratase: VMUT_1239.
  2,5-Dioxopentanoate => 2-Oxoglutarate. 2,5-Dioxopentanoate + NADP+ + H2O <=> 2-Oxoglutarate + NADPH + H+ (R00264, EC 1.2.1.26). Catalysed by 2,5-dioxopentanoate dehydrogenase: VMUT_1240.
  4-Deoxy-L-threo-hex-4-enopyranuronate <=> 5-Dehydro-4-deoxy-D-glucuronate (R13196, EC 4.2.99.25). Catalysed by unsaturated pyranuronate lyase: VMUT_1519.
  D-Ribulose 1-phosphate <=> Glycerone phosphate + Glycolaldehyde (R12696, EC 4.1.2.17). Catalysed by L-fuculose-phosphate aldolase: VMUT_0423.

Name of this pathway: Pentose and glucuronate interconversions - Vulcanisaeta moutnovskia
KEGG pathway vmo00040
Class: Metabolism > Carbohydrate metabolism
